LPS O-antigen biosynthesis in Stutzerimonas kirkiae

Class: Bacterial outer membrane biogenesis. Proteins placed by automatic annotation (unreviewed entries).

Member: dTDP-4-dehydrorhamnose reductase (EC 1.1.1.133). Genes: DNJ96_14920 (A0A4Q9R115), rfbD (DNJ96_10260, A0A4Q9R9B8)
  dTDP-beta-L-rhamnose + NADP(+) = dTDP-4-dehydro-beta-L-rhamnose + NADPH + H(+) [RHEA:21796]
